Organism: Fusarium subglutinans. Proteins placed by automatic annotation (unreviewed entries).

Member: 2-methoxy-6-polyprenyl-1,4-benzoquinol methylase (EC 2.1.1.201). Genes: COQ5 (FSUBG_2559, A0A8H5V6X3)
  a 2-methoxy-6-(all-trans-polyprenyl)benzene-1,4-diol + S-adenosyl-L-methionine = a 5-methoxy-2-methyl-3-(all-trans-polyprenyl)benzene-1,4-diol + S-adenosyl-L-homocysteine + H(+) [RHEA:28286]
Member: 3-demethylubiquinol 3-O-methyltransferase (EC 2.1.1.64); polyprenyldihydroxybenzoate methyltransferase (EC 2.1.1.114). Genes: COQ3 (FSUBG_11054, A0A8H5LEE4)
  a 3-demethylubiquinol + S-adenosyl-L-methionine = a ubiquinol + S-adenosyl-L-homocysteine + H(+) [RHEA:44380]
  a 3-demethylubiquinone + S-adenosyl-L-methionine = a ubiquinone + S-adenosyl-L-homocysteine [RHEA:81215]
  a 3,4-dihydroxy-5-(all-trans-polyprenyl)benzoate + S-adenosyl-L-methionine = a 4-hydroxy-3-methoxy-5-(all-trans-polyprenyl)benzoate + S-adenosyl-L-homocysteine + H(+) [RHEA:44452]
Member: 4-hydroxybenzoate polyprenyltransferase (EC 2.5.1.39). Genes: FSUBG_11896 (A0A8H5L8E9)
  an all-trans-polyprenyl diphosphate + 4-hydroxybenzoate = a 4-hydroxy-3-(all-trans-polyprenyl)benzoate + diphosphate [RHEA:44504]
Member: 3-demethoxyubiquinol 3-hydroxylase (EC 1.14.99.60). Genes: COQ7 (FSUBG_8589, A0A8H5PI39)
  a 5-methoxy-2-methyl-3-(all-trans-polyprenyl)benzene-1,4-diol + AH2 + O2 = a 3-demethylubiquinol + A + H2O [RHEA:50908]
Member: 4-hydroxy-3-methoxy-5-polyprenylbenzoate decarboxylase (EC 4.1.1.130). Genes: COQ4 (FSUBG_7634, A0A8H5UY79)
  a 4-hydroxy-3-methoxy-5-(all-trans-polyprenyl)benzoate + H(+) = a 2-methoxy-6-(all-trans-polyprenyl)phenol + CO2 [RHEA:81179]
Member: 2-methoxy-6-polyprenylphenol 4-hydroxylase (EC 1.14.15.46); 4-hydroxy-3-polyprenylbenzoate 5-hydroxylase (EC 1.14.15.45). Genes: COQ6 (FSUBG_11207, A0A8H5LC28)
  a 2-methoxy-6-(all-trans-polyprenyl)phenol + 2 reduced [2Fe-2S]-[ferredoxin] + O2 + 2 H(+) = a 2-methoxy-6-(all-trans-polyprenyl)benzene-1,4-diol + 2 oxidized [2Fe-2S]-[ferredoxin] + H2O [RHEA:81183]
  a 4-hydroxy-3-(all-trans-polyprenyl)benzoate + 2 reduced [2Fe-2S]-[ferredoxin] + O2 + 2 H(+) = a 3,4-dihydroxy-5-(all-trans-polyprenyl)benzoate + 2 oxidized [2Fe-2S]-[ferredoxin] + H2O [RHEA:81195]
Other members. Genes: FSUBG_13014 (A0A8H5NZ59)

Pathway: ubiquinone biosynthesis (cofactor biosynthesis) in Fusarium subglutinans.
